A KEGG organism pathway
Organism: Streptomyces sp. NL15-2K (Prokaryotes > Bacteria > Actinomycetota > Streptomyces)
Derived from the reference map by orthology, which does not show that the pathway is active here.

Reaction sequence 1:
1) L-Glutamate => 4-Aminobutanoate. L-Glutamate <=> 4-Aminobutanoate + CO2 (R00261, EC 4.1.1.15). Catalysed by glutamate decarboxylase: Q4V64_29605.
2) 4-Aminobutanoate <=> Succinate semialdehyde. 4-Aminobutanoate + 2-Oxoglutarate <=> Succinate semialdehyde + L-Glutamate (R01648, EC 2.6.1.19). Catalysed by 4-aminobutyrate aminotransferase: Q4V64_49415, Q4V64_44110; 4-aminobutyrate aminotransferase / (S)-3-amino-2-methylpropionate transaminase / 5-aminovalerate transaminase: gabT (Q4V64_03890), gabT (Q4V64_38025).
3) Succinate semialdehyde => Succinate. Succinate semialdehyde + NAD+ + H2O <=> Succinate + NADH + H+ (R00713, EC 1.2.1.16). Catalysed by succinate-semialdehyde dehydrogenase / glutarate-semialdehyde dehydrogenase: Q4V64_03905, Q4V64_04100, Q4V64_06680, Q4V64_31705, Q4V64_49425, Q4V64_50615. Alternatively: Succinate semialdehyde + NADP+ + H2O <=> Succinate + NADPH + H+ (R00714, EC 1.2.1.16, 1.2.1.79). Catalysed by succinate-semialdehyde dehydrogenase / glutarate-semialdehyde dehydrogenase: Q4V64_03905, Q4V64_04100, Q4V64_06680, Q4V64_31705, Q4V64_49425, Q4V64_50615.

Reaction sequence 2 (genes listed for only part of it):
1) Acetyl-CoA <=> Acetoacetyl-CoA. 2 Acetyl-CoA <=> CoA + Acetoacetyl-CoA (R00238, EC 2.3.1.16, 2.3.1.9). Catalysed by acetyl-CoA C-acetyltransferase: Q4V64_12700, Q4V64_14815, Q4V64_20590, Q4V64_33755, Q4V64_36150, Q4V64_46945, Q4V64_49180, Q4V64_50560, Q4V64_51305, Q4V64_51685.
2) Acetoacetyl-CoA + Acetyl-CoA => (S)-3-Hydroxy-3-methylglutaryl-CoA. (S)-3-Hydroxy-3-methylglutaryl-CoA + CoA <=> Acetyl-CoA + H2O + Acetoacetyl-CoA (R01978, EC 2.3.3.10). Catalysed by hydroxymethylglutaryl-CoA synthase: Q4V64_43020.
3) (S)-3-Hydroxy-3-methylglutaryl-CoA => Acetoacetate + Acetyl-CoA. (S)-3-Hydroxy-3-methylglutaryl-CoA <=> Acetyl-CoA + Acetoacetate (R01360, EC 4.1.3.4). Catalysed by hydroxymethylglutaryl-CoA lyase: Q4V64_18420.
4) Acetoacetate <=> (R)-3-Hydroxybutanoate. (R)-3-Hydroxybutanoate + NAD+ <=> Acetoacetate + NADH + H+ (R01361, EC 1.1.1.30). Catalysed by 3-hydroxybutyrate dehydrogenase: Q4V64_49815.
5) From the product of step 3: Acetoacetate => Acetone. Reaction R01366. No gene is listed for this step.

Further reactions:
* Acetoacetate => Acetoacetyl-CoA. ATP + Acetoacetate + CoA <=> AMP + Diphosphate + Acetoacetyl-CoA (R01357, EC 6.2.1.16). Catalysed by acetoacetyl-CoA synthetase: Q4V64_08595, Q4V64_39325, Q4V64_50600.
* Propan-2-ol <=> Acetone. Propan-2-ol + NAD+ <=> Acetone + NADH + H+ (R10703, EC 1.1.1.-). Catalysed by alcohol dehydrogenase: Q4V64_43195, Q4V64_43370.
* Succinate <=> Fumarate. Quinone + Succinate <=> Hydroquinone + Fumarate (R02164, EC 1.3.5.1). Catalysed by succinate dehydrogenase flavoprotein subunit: Q4V64_05275, sdhA (Q4V64_32475), Q4V64_34225; succinate dehydrogenase iron-sulfur subunit: Q4V64_05270, Q4V64_32470, Q4V64_34220; succinate dehydrogenase cytochrome b subunit: Q4V64_05280, sdhC (Q4V64_32485); succinate dehydrogenase membrane anchor subunit: Q4V64_32480.
* (R)-Malate <=> Pyruvate. (R)-Malate + NAD+ <=> Pyruvate + CO2 + NADH + H+ (R00215, EC 1.1.1.83). Catalysed by tartrate dehydrogenase/decarboxylase / D-malate dehydrogenase: Q4V64_05710.
* Pyruvate => Acetyl-CoA. Acetyl-CoA + Formate <=> CoA + Pyruvate (R00212, EC 2.3.1.54). Catalysed by formate C-acetyltransferase: pflB (Q4V64_05135).
* Pyruvate => (S)-2-Acetolactate. (S)-2-Acetolactate + CO2 <=> 2 Pyruvate (R00226, EC 2.2.1.6). Catalysed by acetolactate synthase I/II/III large subunit: Q4V64_18350, Q4V64_37250; acetolactate synthase I/III small subunit: ilvN (Q4V64_37255).
* Pyruvate => Acetyl-CoA. 2 Reduced ferredoxin + Acetyl-CoA + CO2 + 2 H+ <=> 2 Oxidized ferredoxin + Pyruvate + CoA (R01196, EC 1.2.7.11). Catalysed by 2-oxoglutarate/2-oxoacid ferredoxin oxidoreductase subunit alpha: Q4V64_30905; 2-oxoglutarate/2-oxoacid ferredoxin oxidoreductase subunit beta: Q4V64_30900.
* Butanal => Butanoyl-CoA. Butanal + CoA + NAD+ <=> Butanoyl-CoA + NADH + H+ (R01172, EC 1.2.1.10). Catalysed by acetaldehyde dehydrogenase: Q4V64_45095.
* Crotonoyl-CoA <=> (S)-3-Hydroxybutanoyl-CoA. (S)-3-Hydroxybutanoyl-CoA <=> Crotonoyl-CoA + H2O (R03026, EC 4.2.1.17). Catalysed by enoyl-CoA hydratase: Q4V64_36605; 3-hydroxyacyl-CoA dehydrogenase / enoyl-CoA hydratase / 3-hydroxybutyryl-CoA epimerase: Q4V64_46950.
* (S)-3-Hydroxybutanoyl-CoA <=> Acetoacetyl-CoA. (S)-3-Hydroxybutanoyl-CoA + NAD+ <=> Acetoacetyl-CoA + NADH + H+ (R01975, EC 1.1.1.35). Catalysed by 3-hydroxyacyl-CoA dehydrogenase / enoyl-CoA hydratase / 3-hydroxybutyryl-CoA epimerase: Q4V64_46950.
* (S)-3-Hydroxybutanoyl-CoA <=> Acetoacetyl-CoA. (S)-3-Hydroxybutanoyl-CoA + NADP+ <=> Acetoacetyl-CoA + NADPH + H+ (R01976, EC 1.1.1.157). Catalysed by 3-hydroxybutyryl-CoA dehydrogenase: Q4V64_04640, Q4V64_09760, Q4V64_26145, Q4V64_36080, Q4V64_44195, Q4V64_44560, Q4V64_45030, Q4V64_45350, Q4V64_50060.
* (S)-3-Hydroxybutanoyl-CoA <=> (R)-3-Hydroxybutanoyl-CoA (R03276, EC 5.1.2.3). Catalysed by 3-hydroxyacyl-CoA dehydrogenase / enoyl-CoA hydratase / 3-hydroxybutyryl-CoA epimerase: Q4V64_46950.
* (R)-3-Hydroxybutanoyl-CoA <=> Acetoacetyl-CoA. (R)-3-Hydroxybutanoyl-CoA + NADP+ <=> Acetoacetyl-CoA + NADPH + H+ (R01977, EC 1.1.1.36). Catalysed by acetoacetyl-CoA reductase: Q4V64_28945.
* Crotonoyl-CoA => Butanoyl-CoA. Butanoyl-CoA + NADP+ <=> Crotonoyl-CoA + NADPH + H+ (R09738, EC 1.3.1.86). Catalysed by crotonyl-CoA reductase: ccrA (Q4V64_17695), ccrA (Q4V64_44555), ccrA (Q4V64_45340).
* Maleic acid <=> Fumarate (R01087, EC 5.2.1.1). Catalysed by maleate isomerase: Q4V64_18735.

Compounds on the reference map, across all species:
Pyruvate; Acetyl-CoA; L-Glutamate; 2-Oxoglutarate; Succinate; Succinyl-CoA; Fumarate; Methanol; Butanoyl-CoA; Acetoacetate; Acetone; Succinate semialdehyde; Butanoic acid; Acetoacetyl-CoA; 4-Aminobutanoate; (S)-3-Hydroxy-3-methylglutaryl-CoA; (R)-Malate; Diacetyl; (R)-Acetoin; Crotonoyl-CoA; 4-Hydroxybutanoic acid; (R)-3-Hydroxybutanoate; (S)-3-Hydroxybutanoyl-CoA; Maleic acid; Butanal; (S)-Acetoin; Propan-2-ol; Vinylacetyl-CoA; Glutaconyl-1-CoA; Butanoylphosphate; 2-Hydroxyglutarate; (R,R)-Butane-2,3-diol; (S,S)-Butane-2,3-diol; 2-Hydroxyglutaryl-CoA; (R)-3-Hydroxybutanoyl-CoA; (R)-3-((R)-3-Hydroxybutanoyloxy)butanoate; (S)-2-Acetolactate; 1-Butanol; Poly-beta-hydroxybutyrate; 3-Butynoate; 3-Butyn-1-al; 3-Butyn-1-ol; 4-Hydroxybutyryl-CoA; Methyl acetate; meso-2,3-Butanediol; Propane; Butane

Name of this pathway: Butanoate metabolism - Streptomyces sp. NL15-2K
KEGG pathway kbu00650
Class: Metabolism > Carbohydrate metabolism

Modules complete in this genome:
* GABA (gamma-Aminobutyrate) shunt (M00027)

Related pathways:
* Glycolysis / Gluconeogenesis; Citrate cycle (TCA cycle); Alanine, aspartate and glutamate metabolism; Arginine and proline metabolism; Pyruvate metabolism; Vitamin B6 metabolism; Biosynthesis of type II polyketide backbone
